NAD(+) biosynthesis in Rubrobacter marinus

Class: Cofactor biosynthesis. Proteins placed by automatic annotation (unreviewed entries).

Sub-pathway: deamido-NAD(+) from nicotinate D-ribonucleotide
Step 1 of 1: nicotinate-nucleotide adenylyltransferase (EC 2.7.7.18). Genes: nadD (GBA65_10000, A0A6G8PXD7)
  nicotinate beta-D-ribonucleotide + ATP + H(+) = deamido-NAD(+) + diphosphate [RHEA:22860]

Sub-pathway: iminoaspartate from L-aspartate (oxidase route)
Step 1 of 1: L-aspartate oxidase (EC 1.4.3.16). Genes: nadB (GBA65_20475, A0A6G8Q216)
  L-aspartate + O2 = iminosuccinate + H2O2 [RHEA:25876]

Sub-pathway: quinolinate from iminoaspartate
Step 1 of 1: quinolinate synthase (EC 2.5.1.72). Genes: nadA (GBA65_20485, A0A6G8Q211)
  iminosuccinate + dihydroxyacetone phosphate = quinolinate + phosphate + 2 H2O + H(+) [RHEA:25888]

Not placed at a step:
Other members. Genes: nadC (GBA65_20480, A0A6G8Q393)
